EMBL GEMs Dietzia alimentaria 72: Fatty Acid Metabolism
Organism: Dietzia alimentaria 72
10 reactions and 6 genes.
The model file names no subsystems; reactions are grouped by the subsystem or pathway that their identifiers have in BiGG, VMH, KEGG or MetaCyc, so a group may be only a fragment of its pathway.

reaction | equation | compartment | EC | gene rule | PMID
DESAT16: Palmitoyl CoA desaturase  n C160CoA   n C161CoA | H+ + NADPH + O2 + Palmitoyl-CoA (n-C16:0CoA) -> 2 H2O + Hexadecenoyl-CoA (n-C16:1CoA) + NADP+ | cytosol | 1.14.19.1 | WP_010540764.1 | -
FAO10 | ATP + 9 CoA + 7 FAD + 8 H2O + 8 NAD+ + Octadecenoate (n-C18:1) -> 9 Acetyl-CoA + AMP + 7 FADH2 + 8 H+ + 8 NADH + Diphosphate | cytosol | - | WP_010540905.1 and WP_010541469.1 and WP_010542145.1 and WP_010542146.1 | -
FAO11 | ATP + 8 CoA + 6 FAD + 7 H2O + Hexadecenoate (n-C16:1) + 7 NAD+ -> 8 Acetyl-CoA + AMP + 6 FADH2 + 7 H+ + 7 NADH + Diphosphate | cytosol | - | WP_010540905.1 and WP_010541469.1 and WP_010542145.1 and WP_010542146.1 | -
FAS140: Fatty acid synthase  n C140 | Dodecanoate (n-C12:0) + 3 H+ + Malonyl-CoA + 2 NADPH -> CO2 + CoA + H2O + 2 NADP+ + Tetradecanoate (n-C14:0) | cytosol | 2.3.1.85 | WP_010540775.1 | -
FAO1: Fatty acid oxidation (tetradecanoate) | ATP + 7 CoA + 6 FAD + 6 H2O + 6 NAD+ + Tetradecanoate (n-C14:0) -> 7 Acetyl-CoA + AMP + 6 FADH2 + 6 H+ + 6 NADH + Diphosphate | cytosol | - | WP_010540905.1 and WP_010541469.1 and WP_010542145.1 and WP_010542146.1 | -
PLIPA1E160 | H2O + Phosphatidylethanolamine (dihexadecanoyl, n-C16:0) -> 2-Acyl-sn-glycero-3-phosphoethanolamine (n-C16:0) + H+ + Hexadecanoate (n-C16:0) | cytosol | 3.1.1.32 | - | -
FAO2: Fatty acid oxidation (n-C16:0) | ATP + 8 CoA + 7 FAD + 7 H2O + Hexadecanoate (n-C16:0) + 7 NAD+ -> 8 Acetyl-CoA + AMP + 7 FADH2 + 7 H+ + 7 NADH + Diphosphate | cytosol | - | WP_010540905.1 and WP_010541469.1 and WP_010542145.1 and WP_010542146.1 | -
PLIPA1E180 | H2O + Phosphatidylethanolamine (dioctadecanoyl, n-C18:0) -> 2-Acyl-sn-glycero-3-phosphoethanolamine (n-C18:0) + H+ + Octadecanoate (n-C18:0) | cytosol | 3.1.1.32 | - | -
FAO3: Fatty acid oxidation (octadecanoate) | ATP + 9 CoA + 8 FAD + 8 H2O + 8 NAD+ + Octadecanoate (n-C18:0) -> 9 Acetyl-CoA + AMP + 8 FADH2 + 8 H+ + 8 NADH + Diphosphate | cytosol | - | WP_010540905.1 and WP_010541469.1 and WP_010542145.1 and WP_010542146.1 | -
FAS200 | 3 H+ + Malonyl-CoA + 2 NADPH + Octadecanoate (n-C18:0) -> CO2 + CoA + H2O + 2 NADP+ + Arachidic acid | cytosol | - | - | -